Organism: Tessaracoccus bendigoensis DSM 12906. Proteins placed by automatic annotation (unreviewed entries).

Sub-pathway: S-adenosyl-L-methionine from L-methionine
Step 1 of 1: methionine adenosyltransferase (EC 2.5.1.6). Genes: metK (SAMN02745244_02367, A0A1M6ISL5)
  L-methionine + ATP + H2O = S-adenosyl-L-methionine + phosphate + diphosphate [RHEA:21080]

Pathway: S-adenosyl-L-methionine biosynthesis (amino-acid biosynthesis) in Tessaracoccus bendigoensis DSM 12906.
